# Pyruvate metabolism - Sus scrofa (pig)
KEGG pathway ssc00620
Organism: Sus scrofa (pig) (Eukaryotes > Animals > Mammals > Artiodactyla)
The steps and any description are KEGG's general ones. This genome's genes are matched to them by orthology.
Class: Metabolism > Carbohydrate metabolism

[Pyruvate oxidation, pyruvate => acetyl-CoA (module M00307, complete in this genome)]
Step 1: Pyruvate + Thiamin diphosphate => 2-(alpha-Hydroxyethyl)thiamine diphosphate. Pyruvate + Thiamin diphosphate <=> 2-(alpha-Hydroxyethyl)thiamine diphosphate + CO2 (R00014, EC 1.2.4.1). Catalysed by pyruvate dehydrogenase E1 component subunit alpha: PDHA1 (100294678); pyruvate dehydrogenase E1 component subunit beta: PDHB (100516042).
Step 2: 2-(alpha-Hydroxyethyl)thiamine diphosphate + Enzyme N6-(lipoyl)lysine <=> [Dihydrolipoyllysine-residue acetyltransferase] S-acetyldihydrolipoyllysine + Thiamin diphosphate (R03270, EC 1.2.4.1). Catalysed by pyruvate dehydrogenase E1 component subunit alpha: PDHA1; pyruvate dehydrogenase E1 component subunit beta: PDHB.
Step 3: [Dihydrolipoyllysine-residue acetyltransferase] S-acetyldihydrolipoyllysine <=> Acetyl-CoA + Enzyme N6-(dihydrolipoyl)lysine. Acetyl-CoA + Enzyme N6-(dihydrolipoyl)lysine <=> CoA + [Dihydrolipoyllysine-residue acetyltransferase] S-acetyldihydrolipoyllysine (R02569, EC 2.3.1.12). Catalysed by pyruvate dehydrogenase E2 component (dihydrolipoyllysine-residue acetyltransferase): DLAT (397054).
* Alternative to steps 1-3: Pyruvate => Acetyl-CoA. Pyruvate + CoA + NAD+ <=> Acetyl-CoA + CO2 + NADH + H+ (R00209, EC 1.2.1.104). Catalysed by pyruvate dehydrogenase E1 component subunit alpha: PDHA1; pyruvate dehydrogenase E1 component subunit beta: PDHB; dihydrolipoyl dehydrogenase: DLD (397129); pyruvate dehydrogenase E2 component (dihydrolipoyllysine-residue acetyltransferase): DLAT.
Step 4: Enzyme N6-(dihydrolipoyl)lysine <=> Enzyme N6-(lipoyl)lysine. Enzyme N6-(dihydrolipoyl)lysine + NAD+ <=> Enzyme N6-(lipoyl)lysine + NADH + H+ (R07618, EC 1.8.1.4). Catalysed by dihydrolipoyl dehydrogenase: DLD.

[Further reactions]
* (S)-Malate <=> Pyruvate + CO2. (S)-Malate + NADP+ <=> Pyruvate + CO2 + NADPH + H+ (R00216, EC 1.1.1.40). Catalysed by malate dehydrogenase (oxaloacetate-decarboxylating)(NADP+): ME1 (397538), ME3 (100520040).
* Oxaloacetate <=> (S)-Malate. (S)-Malate + NAD+ <=> Oxaloacetate + NADH + H+ (R00342, EC 1.1.1.37). Catalysed by malate dehydrogenase: MDH1 (396894); malate dehydrogenase: MDH2 (397039).
* Phosphoenolpyruvate => Pyruvate. ATP + Pyruvate <=> ADP + Phosphoenolpyruvate (R00200, EC 2.7.1.40). Catalysed by pyruvate kinase: PKM (100158154); pyruvate kinase isozymes R/L: PKLR (100738344).
* Acetyl phosphate => Acetate. Acetyl phosphate + H2O <=> Acetate + Orthophosphate (R00317, EC 3.6.1.7). Catalysed by acylphosphatase: ACYP1 (100155997), ACYP2 (100516794).
* Acetyl-CoA => Acetate. Acetyl-CoA + H2O <=> CoA + Acetate (R00227, EC 3.1.2.1). Catalysed by acetyl-CoA hydrolase: ACOT12 (100738062).
* Acetate <=> Acetyl adenylate. ATP + Acetate <=> Diphosphate + Acetyl adenylate (R00316, EC 6.2.1.1). Catalysed by acetyl-CoA synthetase: ACSS2 (100153866), ACSS1 (100154828).
* Acetyl adenylate <=> Acetyl-CoA. Acetyl adenylate + CoA <=> AMP + Acetyl-CoA (R00236, EC 6.2.1.1). Catalysed by acetyl-CoA synthetase: ACSS2, ACSS1.
* Acetyl-CoA => Acetoacetyl-CoA. 2 Acetyl-CoA <=> CoA + Acetoacetyl-CoA (R00238, EC 2.3.1.9). Catalysed by acetyl-CoA C-acetyltransferase: ACAT2 (100152303), ACAT1 (100626793).
* (S)-Malate <=> Pyruvate. (S)-Malate + NAD+ <=> Pyruvate + CO2 + NADH + H+ (R00214, EC 1.1.1.38). Catalysed by malate dehydrogenase (oxaloacetate-decarboxylating): ME2 (100524659).
* Pyruvate => Oxaloacetate. ATP + Pyruvate + HCO3- <=> ADP + Orthophosphate + Oxaloacetate (R00344, EC 6.4.1.1). Catalysed by pyruvate carboxylase: PC (397630).
* Acetyl-CoA => Malonyl-CoA. ATP + Acetyl-CoA + HCO3- <=> ADP + Orthophosphate + Malonyl-CoA (R00742, EC 6.4.1.2). Catalysed by acetyl-CoA carboxylase / biotin carboxylase 2: ACACB (100154993); acetyl-CoA carboxylase / biotin carboxylase 1: ACACA (397324).
* (R)-Lactate => Pyruvate. (R)-Lactate + 2 Ferricytochrome c <=> Pyruvate + 2 Ferrocytochrome c + 2 H+ (R00197, EC 1.1.2.4). Catalysed by D-lactate dehydrogenase (cytochrome): LDHD (100523064).
* Phosphoenolpyruvate => Pyruvate. Nucleoside triphosphate + Pyruvate <=> NDP + Phosphoenolpyruvate (R02320, EC 2.7.1.40). Catalysed by pyruvate kinase: PKM; pyruvate kinase isozymes R/L: PKLR.
* Oxaloacetate <=> Phosphoenolpyruvate. GTP + Oxaloacetate <=> GDP + Phosphoenolpyruvate + CO2 (R00431, EC 4.1.1.32). Catalysed by phosphoenolpyruvate carboxykinase (GTP): PCK2 (403165), PCK1 (100144531).
* Oxaloacetate <=> Phosphoenolpyruvate. ITP + Oxaloacetate <=> IDP + Phosphoenolpyruvate + CO2 (R00726, EC 4.1.1.32). Catalysed by phosphoenolpyruvate carboxykinase (GTP): PCK2, PCK1.
* (S)-Malate <=> Fumarate. (S)-Malate <=> Fumarate + H2O (R01082, EC 4.2.1.2). Catalysed by fumarate hydratase, class II: FH (100627128).
* (S)-Lactate <=> Pyruvate. (S)-Lactate + NAD+ <=> Pyruvate + NADH + H+ (R00703, EC 1.1.1.27). Catalysed by L-lactate dehydrogenase: 100153697, LDHA (407245), LDHC (100502559), LDHB (100621540), LDHB (102161427).
* Ethanol <=> Acetaldehyde. Ethanol + NADP+ <=> Acetaldehyde + NADPH + H+ (R00746, EC 1.1.1.2). Catalysed by alcohol dehydrogenase (NADP+): AKR1A1 (396924).
* Acetaldehyde <=> Acetate. Acetaldehyde + NAD+ + H2O <=> Acetate + NADH + H+ (R00710, EC 1.2.1.3). Catalysed by aldehyde dehydrogenase (NAD+): ALDH2 (733685), ALDH3A2 (100525303), ALDH1B1 (100156278); aldehyde dehydrogenase family 9 member A1: ALDH9A1 (100153809); aldehyde dehydrogenase family 7 member A1: ALDH7A1 (106504110).
* Ethanol <=> Acetaldehyde. Ethanol + NAD+ <=> Acetaldehyde + NADH + H+ (R00754, EC 1.1.1.1). Catalysed by S-(hydroxymethyl)glutathione dehydrogenase / alcohol dehydrogenase: ADH5 (100513555); alcohol dehydrogenase 1/7: 100512795, ADH1C (100512615); alcohol dehydrogenase 4: ADH4 (100513366).
* (R)-S-Lactoylglutathione => (R)-Lactate. (R)-S-Lactoylglutathione + H2O <=> Glutathione + (R)-Lactate (R01736, EC 3.1.2.6). Catalysed by hydroxyacylglutathione hydrolase: HAGH (100624780).
* (R)-Lactaldehyde <=> Methylglyoxal. (R)-Lactaldehyde + NAD+ <=> Methylglyoxal + NADH + H+ (R02527, EC 1.1.1.79). Catalysed by glyoxylate/hydroxypyruvate reductase: GRHPR (100154014).
* (R)-S-Lactoylglutathione <=> Methylglyoxal. (R)-S-Lactoylglutathione <=> Glutathione + Methylglyoxal (R02530, EC 4.4.1.5). Catalysed by lactoylglutathione lyase: GLO1 (100156085).

[Compounds on the reference map, across all species]
Pyruvate; Acetyl-CoA; Acetate; Oxaloacetate; Succinate; Formate; Thiamin diphosphate; Phosphoenolpyruvate; Malonyl-CoA; Acetaldehyde; Fumarate; (S)-Malate; (S)-Lactate; Acetyl phosphate; (R)-Lactate; Acetoacetyl-CoA; (S)-Lactaldehyde; Ethanol; Methylglyoxal; (R)-Lactaldehyde; (R)-2-Hydroxybutane-1,2,4-tricarboxylate; (R)-2-Ethylmalate; alpha-Isopropylmalate; Acetylenedicarboxylate; (R)-S-Lactoylglutathione; 2-Hydroxyethylenedicarboxylate; 2-(alpha-Hydroxyethyl)thiamine diphosphate; Acetyl adenylate; 2-Propylmalate; Enzyme N6-(lipoyl)lysine; Enzyme N6-(dihydrolipoyl)lysine; [Dihydrolipoyllysine-residue acetyltransferase] S-acetyldihydrolipoyllysine

[Modules complete in this genome]
* Pyruvate oxidation, pyruvate => acetyl-CoA (M00307)

[Related pathways]
* Glycolysis / Gluconeogenesis; Citrate cycle (TCA cycle); Fatty acid biosynthesis; Alanine, aspartate and glutamate metabolism; Glycine, serine and threonine metabolism; Valine, leucine and isoleucine biosynthesis; Glyoxylate and dicarboxylate metabolism; Propanoate metabolism; Butanoate metabolism; Nicotinate and nicotinamide metabolism

[References]
* Nishizuka Y et al. [Cellular Functions and Metabolic Maps] (In Japanese) Tokyo Kagaku Dojin (1997)
